Organism: Staphylospora marina SCSIO 07575, genome GCF_003856495.1 (Bacilli); 11 of 11 orthologous groups of one pathway present.

- MurA, UDP-N-acetylglucosamine enolpyruvyl transferase (COG0766; EC 2.5.1.7): EG886_RS12625 (WP_124728473.1, 433 aa), EG886_RS12840 (WP_124728514.1, 415 aa)
  phosphoenolpyruvate + UDP-N-acetyl-alpha-D-glucosamine = UDP-N-acetyl-3-O-(1-carboxyvinyl)-alpha-D-glucosamine + phosphate
- MurB, UDP-N-acetylmuramate dehydrogenase (COG0812; 1.3.1.98): EG886_RS08335 (WP_124727708.1, 313 aa)
  UDP-N-acetyl-alpha-D-muramate + NADP(+) = UDP-N-acetyl-3-O-(1-carboxyvinyl)-alpha-D-glucosamine + NADPH + H(+)
- MurC, UDP-N-acetylmuramate-alanine ligase (COG0773; EC 6.3.2.8): EG886_RS04845 (WP_124728665.1, 461 aa), EG886_RS09680 (WP_124727951.1, 441 aa)
  UDP-N-acetyl-alpha-D-muramate + L-alanine + ATP = UDP-N-acetyl-alpha-D-muramoyl-L-alanine + ADP + phosphate + H(+)
- MurD, UDP-N-acetylmuramoylalanine-D-glutamate ligase (COG0771; EC 6.3.2.9): EG886_RS08350 (WP_124727711.1, 451 aa)
  UDP-N-acetyl-alpha-D-muramoyl-L-alanine + D-glutamate + ATP = UDP-N-acetyl-alpha-D-muramoyl-L-alanyl-D-glutamate + ADP + phosphate + H(+)
- MurE, UDP-N-acetylmuramyl tripeptide synthase (COG0769; EC 6.3.2.13): EG886_RS08365 (WP_124727713.1, 498 aa)
  UDP-N-acetyl-alpha-D-muramoyl-L-alanyl-D-glutamate + meso-2,6-diaminopimelate + ATP = UDP-N-acetyl-alpha-D-muramoyl-L-alanyl-gamma-D-glutamyl-meso-2,6-diaminopimelate + ADP + phosphate + H(+)
- MurF, UDP-N-acetylmuramyl pentapeptide synthase (COG0770; EC 6.3.2.10): EG886_RS06990 (WP_124727461.1, 459 aa), EG886_RS08360 (WP_124727712.1, 462 aa)
  UDP-N-acetyl-alpha-D-muramoyl-L-alanyl-gamma-D-glutamyl-L-lysine + D-alanyl-D-alanine + ATP = UDP-N-acetyl-alpha-D-muramoyl-L-alanyl-gamma-D-glutamyl-L-lysyl-D-alanyl-D-alanine + ADP + phosphate + H(+)
- Rfe, UDP-N-acetylmuramyl pentapeptide phosphotransferase/UDP-N-acetylglucosamine-1-phosphate transferase (COG0472; EC 2.7.8.13): EG886_RS08355 (WP_124728727.1, 339 aa)
  UDP-N-acetyl-alpha-D-muramoyl-L-alanyl-gamma-D-glutamyl-L-lysyl-D-alanyl-D-alanine + di-trans,octa-cis-undecaprenyl phosphate = Mur2Ac(oyl-L-Ala-gamma-D-Glu-L-Lys-D-Ala-D-Ala)-di-trans,octa-cis-undecaprenyl diphosphate + UMP
- MurG, UDP-N-acetylglucosamine:LPS N-acetylglucosamine transferase (COG0707; EC 2.4.1.227): EG886_RS07620 (WP_124727574.1, 374 aa), EG886_RS08340 (WP_124727709.1, 371 aa), EG886_RS08965 (WP_124727815.1, 356 aa), EG886_RS10435 (WP_164491793.1, 353 aa)
  Mur2Ac(oyl-L-Ala-gamma-D-Glu-L-Lys-D-Ala-D-Ala)-di-trans,octa-cis-undecaprenyl diphosphate + UDP-N-acetyl-alpha-D-glucosamine = beta-D-GlcNAc-(1->4)-Mur2Ac(oyl-L-Ala-gamma-D-Glu-L-Lys-D-Ala-D-Ala)-di-trans,octa-cis-undecaprenyl diphosphate + UDP + H(+)
- MurI, Glutamate racemase (COG0796; EC 5.1.1.3): EG886_RS04670 (WP_277423831.1, 275 aa)
  L-glutamate = D-glutamate
- DdlA, D-alanine-D-alanine ligase (COG1181; EC 6.3.2.4): EG886_RS04735 (WP_124727061.1, 386 aa)
  2 D-alanine + ATP = D-alanyl-D-alanine + ADP + phosphate + H(+)
- Alr, Alanine racemase (COG0787; EC 5.1.1.1): EG886_RS01355 (WP_241154338.1, 404 aa)
  L-alanine = D-alanine

Pathway or system: Mureine biosynthesis.
